A KEGG organism pathway
Organism: Nilaparvata lugens (brown planthopper) (Eukaryotes > Animals > Insects > other Insecta)
Projected from a reference pathway through KEGG orthologs, so not all of it need apply to this organism.

Reactions:
Ammonia => L-Glutamine. ATP + L-Glutamate + Ammonia <=> ADP + Orthophosphate + L-Glutamine (R00253, EC 6.3.1.2). Catalysed by glutamine synthetase: Gs2 (111057929).
L-Glutamine => Carbamoyl phosphate. 2 ATP + L-Glutamine + HCO3- + H2O <=> 2 ADP + Orthophosphate + L-Glutamate + Carbamoyl phosphate (R00575, EC 6.3.5.5). Catalysed by carbamoyl-phosphate synthase / aspartate carbamoyltransferase / dihydroorotase: rudimentary (111048445).
Carbamoyl phosphate => L-Citrulline. Carbamoyl phosphate + L-Ornithine <=> Orthophosphate + L-Citrulline (R01398, EC 2.1.3.3). Catalysed by ornithine carbamoyltransferase: 120348835, 111043577.
N-Acetylornithine => L-Ornithine. N-Acetylornithine + H2O <=> Acetate + L-Ornithine (R00669, EC 3.5.1.14). Catalysed by aminoacylase: 111057758.
L-Glutamate <=> Ammonia. L-Glutamate + NAD+ + H2O <=> 2-Oxoglutarate + Ammonia + NADH + H+ (R00243, EC 1.4.1.3). Catalysed by glutamate dehydrogenase (NAD(P)+): Gdh (111064051), 111051606.
L-Glutamate <=> Ammonia. L-Glutamate + NADP+ + H2O <=> 2-Oxoglutarate + Ammonia + NADPH + H+ (R00248, EC 1.4.1.3). Catalysed by glutamate dehydrogenase (NAD(P)+): Gdh, 111051606.
L-Arginine <=> L-Citrulline. 2 L-Arginine + 4 Oxygen + 3 NADPH + 3 H+ <=> 2 Nitric oxide + 2 L-Citrulline + 3 NADP+ + 4 H2O (R00557, EC 1.14.13.39). Catalysed by nitric-oxide synthase, brain: Nos (111044297).
L-Glutamine => Ammonia. L-Glutamine + H2O <=> L-Glutamate + Ammonia (R00256, EC 3.5.1.2, 6.3.5.5). Catalysed by glutaminase: GLS (120349498), 111054091; carbamoyl-phosphate synthase / aspartate carbamoyltransferase / dihydroorotase: rudimentary.
2-Oxoglutarate => L-Glutamate. L-Alanine + 2-Oxoglutarate <=> Pyruvate + L-Glutamate (R00258, EC 2.6.1.2). Catalysed by alanine transaminase: 111052271, 111044066, 111044270.
2-Oxoglutarate => L-Glutamate. L-Aspartate + 2-Oxoglutarate <=> Oxaloacetate + L-Glutamate (R00355, EC 2.6.1.1). Catalysed by aspartate aminotransferase, cytoplasmic: Got1 (111053298); aspartate aminotransferase, mitochondrial: Got2 (111044734).

Compounds on the reference map, across all species:
CO2; Ammonia; L-Glutamate; 2-Oxoglutarate; L-Aspartate; L-Arginine; L-Glutamine; L-Ornithine; Urea; Fumarate; Carbamoyl phosphate; L-Citrulline; N-Acetylornithine; N-Acetyl-L-glutamate; Urea-1-carboxylate; N-Acetyl-L-glutamate 5-semialdehyde; N-(L-Arginino)succinate; N-Acetyl-L-glutamate 5-phosphate; N-Acetyl-L-citrulline; LysW-L-glutamate; LysW-L-glutamyl 5-phosphate; LysW-L-glutamate 5-semialdehyde; LysW-L-ornithine

Name of this pathway: Arginine biosynthesis - Nilaparvata lugens (brown planthopper)
KEGG pathway nlu00220
Class: Metabolism > Amino acid metabolism

Related pathways:
Citrate cycle (TCA cycle); Pyrimidine metabolism; Alanine, aspartate and glutamate metabolism; Arginine and proline metabolism; D-Amino acid metabolism; Nitrogen metabolism
